Solute transport > carrier-mediated transport > MFS superfamily > organic anion transporter (OATP)
Aquilegia oxysepala, MapMan bin assignment (PLAZA 5.0)

Identifier: 24.2.2.12
Parent bin: Solute transport > carrier-mediated transport > MFS superfamily

Genes assigned to this bin (2):
- Aqoxy5G01949
- Aqoxy6G00612
